MapMan bin: amino acid metabolism > synthesis > aspartate family > misc > homoserine > bifunctional aspartate kinase/homoserine dehydrogenase;amino acid metabolism > synthesis > aspartate family
Species: Chlamydomonas reinhardtii
Database: MapMan bin assignment (MapMan 3, JGI v5.5)
Parent bin: amino acid metabolism > synthesis > aspartate family > misc > homoserine > bifunctional aspartate kinase/homoserine dehydrogenase;amino acid metabolism > synthesis
Child terms with annotated genes: amino acid metabolism > synthesis > aspartate family > misc > homoserine > bifunctional aspartate kinase/homoserine dehydrogenase;amino acid metabolism > synthesis > aspartate family > misc (2)

amino acid metabolism > synthesis > aspartate family > misc > homoserine > bifunctional aspartate kinase/homoserine dehydrogenase;amino acid metabolism > synthesis > aspartate family > misc (2):
CHLRE_18g749447v5, CHLRE_02g109550v5
